One subsystem of Gut microbiome atlas model msp_1519, a genome-scale metabolic model of unclassified Flavonifractor (metagenomic species pangenome msp_1519): 11 reactions.
The model file names no subsystems; reactions are grouped by the subsystem or pathway that their identifiers have in BiGG, VMH, KEGG or MetaCyc, so a group may be only a fragment of its pathway.

reaction | equation | compartment | EC | gene rule | PMID
5,6-dihydro-5-fluorouracil amidohydrolase | H2O + 5-Fluorodihydrouracil -> H+ + 2-Fluoro-3-ureidopropionic acid | cytosol | 3.5.2.2 | - | -
alpha-fluoro-beta-ureidopropionic acid amidohydrolase | H2O + 2 H+ + 2-Fluoro-3-ureidopropionic acid -> CO2 + NH3 + alpha-Fluoro-beta-alanine | cytosol | 3.5.1.6 | - | -
5-fluorouridine:phosphate alpha-D-ribosyltransferase | Ribose 1-phosphate + 5-FU <-> Phosphate + H+ + 5-Fluorouridine | cytosol | 2.4.2.3 | - | -
ATP:5-fluorouridine 5'-phosphotransferase | ATP + 5-Fluorouridine <-> ADP + 5-Fluorouridine monophosphate | cytosol | 2.7.1.48 | - | -
ATP:5-fluorodeoxyuridine 5'-phosphotransferase | ATP + Floxuridine -> ADP + 5-Fluorodeoxyuridine monophosphate | cytosol | 2.7.1.21 | - | -
6-thioinosine 5'-monophosphate:diphosphate | PRPP + Mercaptopurine <-> PPi + 6-Thioinosine 5'-monophosphate | cytosol | 2.4.2.8 | - | -
6-thioinosine 5'-monophosphate:NAD+ oxidoreductase | H2O + NAD + 6-Thioinosine 5'-monophosphate <-> NADH + H+ + 6-Thioxanthine 5'-monophosphate | cytosol | 1.1.1.205 | - | -
6-methylthiopurine 5'-monophosphate ribonucleotide:diphosphate | PRPP + 6-Methylmercaptopurine -> PPi + 6-Methylthioinosine-5'-monophosphate | cytosol | 2.4.2.8 | - | -
6-thioguanosine monophosphate:diphosphate | PRPP + Thioguanine <-> PPi + 6-Thioguanosine monophosphate | cytosol | 2.4.2.8 | - | -
6-thioxanthine 5'-monophosphate:L-glutamine amido-ligase | PPi + AMP + L-Glutamate + H+ + 6-Thioguanosine monophosphate -> H2O + ATP + L-Glutamine + 6-Thioxanthine 5'-monophosphate | cytosol | 6.3.5.2 | - | -
SN38 glucuronide glucuronosohydrolase | H2O + SN-38G -> Glucuronate + SN-38 | cytosol | 3.2.1.31 | - | -

Subsystem: Drug metabolism - other enzymes